Organism: Acinetobacter venetianus RAG-1 = CIP 110063. Proteins placed by automatic annotation (unreviewed entries).

Sub-pathway: isopentenyl diphosphate from 1-deoxy-D-xylulose 5-phosphate
Step 1 of 6: 1-deoxy-D-xylulose-5-phosphate reductoisomerase (EC 1.1.1.267). Genes: dxr (F959_01827, N8ZTD4)
  2-C-methyl-D-erythritol 4-phosphate + NADP(+) = 1-deoxy-D-xylulose 5-phosphate + NADPH + H(+) [RHEA:13717]
Step 2 of 6: 2-C-methyl-D-erythritol 4-phosphate cytidylyltransferase (EC 2.7.7.60). Genes: ispD (F959_02011, N8ZZJ2)
  2-C-methyl-D-erythritol 4-phosphate + CTP + H(+) = 4-CDP-2-C-methyl-D-erythritol + diphosphate [RHEA:13429]
Step 3 of 6: 4-(cytidine 5'-diphospho)-2-C-methyl-D-erythritol kinase (EC 2.7.1.148). Genes: ispE (F959_02776, N8YHF2)
  4-CDP-2-C-methyl-D-erythritol + ATP = 4-CDP-2-C-methyl-D-erythritol 2-phosphate + ADP + H(+) [RHEA:18437]
Step 4 of 6: 2-C-methyl-D-erythritol 2,4-cyclodiphosphate synthase (EC 4.6.1.12). Genes: ispF (F959_01816, N8ZZ05)
  4-CDP-2-C-methyl-D-erythritol 2-phosphate = 2-C-methyl-D-erythritol 2,4-cyclic diphosphate + CMP [RHEA:23864]
Step 5 of 6: (E)-4-hydroxy-3-methylbut-2-enyl-diphosphate synthase (flavodoxin) (EC 1.17.7.3). Genes: ispG (F959_00591, N8ZXL2)
  (2E)-4-hydroxy-3-methylbut-2-enyl diphosphate + oxidized [flavodoxin] + H2O + 2 H(+) = 2-C-methyl-D-erythritol 2,4-cyclic diphosphate + reduced [flavodoxin] [RHEA:43604]
Step 6 of 6: 4-hydroxy-3-methylbut-2-enyl diphosphate reductase (EC 1.17.7.4). Genes: ispH (F959_00823, N8YN47)
  isopentenyl diphosphate + 2 oxidized [2Fe-2S]-[ferredoxin] + H2O = (2E)-4-hydroxy-3-methylbut-2-enyl diphosphate + 2 reduced [2Fe-2S]-[ferredoxin] + 2 H(+) [RHEA:24488]
  dimethylallyl diphosphate + 2 oxidized [2Fe-2S]-[ferredoxin] + H2O = (2E)-4-hydroxy-3-methylbut-2-enyl diphosphate + 2 reduced [2Fe-2S]-[ferredoxin] + 2 H(+) [RHEA:24825]

Pathway: isopentenyl diphosphate biosynthesis via DXP pathway (isoprenoid biosynthesis) in Acinetobacter venetianus RAG-1 = CIP 110063.
